One subsystem of Gut microbiome atlas model msp_1262, a genome-scale metabolic model of unclassified Clostridiales 2 (metagenomic species pangenome msp_1262): 140 reactions.
The model file names no subsystems; reactions are grouped by the subsystem or pathway that their identifiers have in BiGG, VMH, KEGG or MetaCyc, so a group may be only a fragment of its pathway.

1. t_Cl
   Cl- [boundary] <=> Cl- [cytosol]

2. t_Sulfate
   Sulfate [boundary] <=> Sulfate [cytosol]

3. t_Cu2+
   Cu2+ [boundary] <=> Cu2+ [cytosol]

4. t_Mg
   Mg [boundary] <=> Mg [cytosol]

5. t_Ca2+
   Ca2+ [boundary] <=> Ca2+ [cytosol]

6. t_NH3
   NH3 [boundary] <=> NH3 [cytosol]

7. t_H2O
   H2O [boundary] <=> H2O [cytosol]

8. t_Biomass
   Biomass [boundary] <=> Biomass [cytosol]

9. t_Butyrate
   Butyrate [boundary] <=> Butyrate [cytosol]

10. t_D-Lactate
   D-Lactate [boundary] <=> D-Lactate [cytosol]

11. t_Ethanol
   Ethanol [boundary] <=> Ethanol [cytosol]

12. t_Formate
   Formate [boundary] <=> Formate [cytosol]

13. t_L-Lactate
   L-Lactate [boundary] <=> L-Lactate [cytosol]

14. t_Nitrite
   Nitrite [boundary] <=> Nitrite [cytosol]

15. t_Phosphate
   Phosphate [boundary] <=> Phosphate [cytosol]

16. t_Propionate
   Propionate [boundary] <=> Propionate [cytosol]

17. t_O2
   O2 [boundary] <=> O2 [cytosol]

18. t_D-Glucose
   D-Glucose [boundary] <=> D-Glucose [cytosol]

19. t_CO2
   CO2 [boundary] <=> CO2 [cytosol]

20. t_Acetate
   Acetate [boundary] <=> Acetate [cytosol]

21. t_Succinate
   Succinate [boundary] <=> Succinate [cytosol]

22. t_H2S
   H2S [boundary] <=> H2S [cytosol]

23. t_Fe2
   Fe2+ [boundary] <=> Fe2+ [cytosol]

24. t_fe3
   fe3 [boundary] <=> fe3 [cytosol]

25. t_Acetaldehyde
   Acetaldehyde [boundary] <=> Acetaldehyde [cytosol]

26. t_Adenosine
   Adenosine [boundary] <=> Adenosine [cytosol]

27. t_Allantoin
   Allantoin [boundary] <=> Allantoin [cytosol]

28. t_AMP
   AMP [boundary] <=> AMP [cytosol]

29. t_Amylotriose
   Amylotriose [boundary] <=> Amylotriose [cytosol]

30. t_BIOT
   BIOT [boundary] <=> BIOT [cytosol]

31. t_Cytidine
   Cytidine [boundary] <=> Cytidine [cytosol]

32. t_Cytosine
   Cytosine [boundary] <=> Cytosine [cytosol]

33. t_DAlanine
   D-Alanine [boundary] <=> D-Alanine [cytosol]

34. t_Deoxyadenosine
   Deoxyadenosine [boundary] <=> Deoxyadenosine [cytosol]

35. t_Deoxycytidine
   Deoxycytidine [boundary] <=> Deoxycytidine [cytosol]

36. t_Deoxyguanosine
   Deoxyguanosine [boundary] <=> Deoxyguanosine [cytosol]

37. t_Deoxyinosine
   Deoxyinosine [boundary] <=> Deoxyinosine [cytosol]

38. t_Deoxyuridine
   Deoxyuridine [boundary] <=> Deoxyuridine [cytosol]

39. t_DRibose
   D-Ribose [boundary] <=> D-Ribose [cytosol]

40. t_Glycerol
   Glycerol [boundary] <=> Glycerol [cytosol]

41. t_GSH
   GSH [boundary] <=> GSH [cytosol]

42. t_Guanine
   Guanine [boundary] <=> Guanine [cytosol]

43. t_H2S2O3
   H2S2O3 [boundary] <=> H2S2O3 [cytosol]

44. t_Heme
   Heme [boundary] <=> Heme [cytosol]

45. t_Homocysteine
   Homocysteine [boundary] <=> Homocysteine [cytosol]

46. t_HYXN
   HYXN [boundary] <=> HYXN [cytosol]

47. t_Inosine
   Inosine [boundary] <=> Inosine [cytosol]

48. t_LACT
   LACT [boundary] <=> LACT [cytosol]

49. t_LAlanine
   L-Alanine [boundary] <=> L-Alanine [cytosol]

50. t_LArginine
   L-Arginine [boundary] <=> L-Arginine [cytosol]

51. t_LAsparagine
   L-Asparagine [boundary] <=> L-Asparagine [cytosol]

52. t_LAspartate
   L-Aspartate [boundary] <=> L-Aspartate [cytosol]

53. t_LCysteine
   L-Cysteine [boundary] <=> L-Cysteine [cytosol]

54. t_LGlutamate
   L-Glutamate [boundary] <=> L-Glutamate [cytosol]

55. t_LGlutamine
   L-Glutamine [boundary] <=> L-Glutamine [cytosol]

56. t_LHistidine
   L-Histidine [boundary] <=> L-Histidine [cytosol]

57. t_LInositol
   L-Inositol [boundary] <=> L-Inositol [cytosol]

58. t_LIsoleucine
   L-Isoleucine [boundary] <=> L-Isoleucine [cytosol]

59. t_LLeucine
   L-Leucine [boundary] <=> L-Leucine [cytosol]

60. t_LLysine
   L-Lysine [boundary] <=> L-Lysine [cytosol]

61. t_LMethionine
   L-Methionine [boundary] <=> L-Methionine [cytosol]

62. t_LPhenylalanine
   L-Phenylalanine [boundary] <=> L-Phenylalanine [cytosol]

63. t_LThreonine
   L-Threonine [boundary] <=> L-Threonine [cytosol]

64. t_LTryptophan
   L-Tryptophan [boundary] <=> L-Tryptophan [cytosol]

65. t_LTyrosine
   L-Tyrosine [boundary] <=> L-Tyrosine [cytosol]

66. t_LValine
   L-Valine [boundary] <=> L-Valine [cytosol]

67. t_Maltose
   Maltose [boundary] <=> Maltose [cytosol]

68. t_Niacin
   Niacin [boundary] <=> Niacin [cytosol]

69. t_Ornithine
   Ornithine [boundary] <=> Ornithine [cytosol]

70. t_PPi
   PPi [boundary] <=> PPi [cytosol]

71. t_Pyridoxol
   Pyridoxol [boundary] <=> Pyridoxol [cytosol]

72. t_XAN
   XAN [boundary] <=> XAN [cytosol]

73. t_5Deoxyadenosine
   5'-Deoxyadenosine [boundary] <=> 5'-Deoxyadenosine [cytosol]

74. t_Acetoacetate
   Acetoacetate [boundary] <=> Acetoacetate [cytosol]

75. t_CysGly
   Cys-Gly [boundary] <=> Cys-Gly [cytosol]

76. t_Glycine
   Glycine [boundary] <=> Glycine [cytosol]

77. t_Glycolaldehyde
   Glycolaldehyde [boundary] <=> Glycolaldehyde [cytosol]

78. t_LProline
   L-Proline [boundary] <=> L-Proline [cytosol]

79. t_Maltohexaose
   Maltohexaose [boundary] <=> Maltohexaose [cytosol]

80. t_Methanol
   Methanol [boundary] <=> Methanol [cytosol]

81. t_NAcetylDglucosamine
   N-Acetyl-D-glucosamine [boundary] <=> N-Acetyl-D-glucosamine [cytosol]

82. t_PM
   PM [boundary] <=> PM [cytosol]

83. t_Putrescine
   Putrescine [boundary] <=> Putrescine [cytosol]

84. t_Pyridoxal
   Pyridoxal [boundary] <=> Pyridoxal [cytosol]

85. t_Riboflavin
   Riboflavin [boundary] <=> Riboflavin [cytosol]

86. t_Sorbitol
   Sorbitol [boundary] <=> Sorbitol [cytosol]

87. t_Spermidine
   Spermidine [boundary] <=> Spermidine [cytosol]

88. t_Sucrose
   Sucrose [boundary] <=> Sucrose [cytosol]

89. t_Taurine
   Taurine [boundary] <=> Taurine [cytosol]

90. t_Thiamin
   Thiamin [boundary] <=> Thiamin [cytosol]

91. t_Thymidine
   Thymidine [boundary] <=> Thymidine [cytosol]

92. t_Uracil
   Uracil [boundary] <=> Uracil [cytosol]

93. t_Uridine
   Uridine [boundary] <=> Uridine [cytosol]

94. t_Mn2+
   Mn2+ [boundary] <=> Mn2+ [cytosol]

95. t_Fumarate
   Fumarate [boundary] <=> Fumarate [cytosol]

96. t_Adenine
   Adenine [boundary] <=> Adenine [cytosol]

97. t_Nicotinamide
   Nicotinamide [boundary] <=> Nicotinamide [cytosol]

98. t_4-Hydroxybenzoate
   4-Hydroxybenzoate [boundary] <=> 4-Hydroxybenzoate [cytosol]

99. t_Co2+
   Co2+ [boundary] <=> Co2+ [cytosol]

100. t_D-Glutamate
   D-Glutamate [boundary] <=> D-Glutamate [cytosol]

101. t_Chorismate
   Chorismate [boundary] <=> Chorismate [cytosol]

102. t_Folate
   Folate [boundary] <=> Folate [cytosol]

103. t_Siroheme
   Siroheme [boundary] <=> Siroheme [cytosol]

104. t_Menaquinone 7
   Menaquinone 7 [boundary] <=> Menaquinone 7 [cytosol]

105. NADH dehydrogenase (menaquinone-7 & 4 protons), EC 1.6.5.3
   NADH [cytosol] + 5 H+ [cytosol] + Menaquinone 7 [cytosol] => NAD [cytosol] + mql7 [cytosol] + 4 H+ [extracellularC]

106. NADH dehydrogenase (Menaquinone 7 & 2 protons)
   NADH [cytosol] + 3 H+ [cytosol] + Menaquinone 7 [cytosol] => NAD [cytosol] + mql7 [cytosol] + 2 H+ [extracellularC]

107. t_2-Demethylmenaquinone 8
   2-Demethylmenaquinone 8 [boundary] <=> 2-Demethylmenaquinone 8 [cytosol]

108. NADH dehydrogenase (demethylmenaquinone-8 & 3 protons) (periplasm), EC 1.6.5.3
   NADH [cytosol] + 2-Demethylmenaquinone 8 [cytosol] + H+ [extracellularC] => NAD [cytosol] + 2-Demethylmenaquinol 8 [cytosol]

109. NADH dehydrogenase (demethylmenaquinone-8 & 2.8 protons), EC 1.6.5.3
   NADH [cytosol] + 3.8 H+ [cytosol] + 2-Demethylmenaquinone 8 [cytosol] => NAD [cytosol] + 2-Demethylmenaquinol 8 [cytosol] + 2.8 H+ [extracellularC]

110. t_Menaquinone 8
   Menaquinone 8 [boundary] <=> Menaquinone 8 [cytosol]

111. NADH dehydrogenase (menaquinone-8 & 3 protons) (periplasm), EC 1.6.5.3
   NADH [cytosol] + 4 H+ [cytosol] + Menaquinone 8 [cytosol] => NAD [cytosol] + Menaquinol 8 [cytosol] + 3 H+ [extracellularC]

112. NADH dehydrogenase (menaquinone-8 & 2 protons), EC 1.6.5.3
   NADH [cytosol] + 3 H+ [cytosol] + Menaquinone 8 [cytosol] => NAD [cytosol] + Menaquinol 8 [cytosol] + 2 H+ [extracellularC]

113. t_Ubiquinone-8
   Ubiquinone-8 [boundary] <=> Ubiquinone-8 [cytosol]

114. t_2-Oxobutyrate
   2-Oxobutyrate [boundary] <=> 2-Oxobutyrate [cytosol]

115. t_Glycerol-3-phosphate
   Glycerol-3-phosphate [boundary] <=> Glycerol-3-phosphate [cytosol]

116. t_H+
   H+ [boundary] <=> H+ [cytosol]

117. t_Nicotinamide ribonucleotide
   Nicotinamide ribonucleotide [boundary] <=> Nicotinamide ribonucleotide [cytosol]

118. t_PAN
   PAN [boundary] <=> PAN [cytosol]

119. t_Pyridoxal phosphate
   Pyridoxal phosphate [boundary] <=> Pyridoxal phosphate [cytosol]

120. t_Zn2+
   Zn2+ [boundary] <=> Zn2+ [cytosol]

121. t_1,2-Diacyl-sn-glycerol dioctadecanoyl
   1,2-Diacyl-sn-glycerol dioctadecanoyl [boundary] <=> 1,2-Diacyl-sn-glycerol dioctadecanoyl [cytosol]

122. t_meso-2,6-Diaminopimelate
   meso-2,6-Diaminopimelate [boundary] <=> meso-2,6-Diaminopimelate [cytosol]

123. t_L-Serine
   L-Serine [boundary] <=> L-Serine [cytosol]

124. t_D-Fructose
   D-Fructose [boundary] <=> D-Fructose [cytosol]

125. t_D-Mannose
   D-Mannose [boundary] <=> D-Mannose [cytosol]

126. t_beta D-Galactose
   beta D-Galactose [boundary] <=> beta D-Galactose [cytosol]

127. t_Starch
   Starch [boundary] <=> Starch [cytosol]

128. t_octanoate
   octanoate [boundary] <=> octanoate [cytosol]

129. t_Melibiose
   Melibiose [boundary] <=> Melibiose [cytosol]

130. t_Amylose
   Amylose [boundary] <=> Amylose [cytosol]

131. t_Raffinose_Melitose
   Melitose [boundary] <=> Melitose [cytosol]

132. t_Isovaleric_acid
   Isovaleric acid [boundary] <=> Isovaleric acid [cytosol]

133. t_H2O2
   H2O2 [boundary] <=> H2O2 [cytosol]

134. t_Nitric_oxide
   NO [boundary] <=> NO [cytosol]

135. NADH dehydrogenase (ubiquinone-8 & 3 protons) (periplasm), EC 1.6.5.3
   NADH [cytosol] + 4 H+ [cytosol] + Ubiquinone-8 [cytosol] => NAD [cytosol] + Ubiquinol-8 [cytosol] + 3 H+ [extracellularC]

136. NADH:ubiquinone oxidoreductase, EC 1.6.5.3, 1.6.99.3
   QH2 [cytosol] => Q [cytosol] + 2 H+ [extracellularC]

137. NADH dehydrogenase (ubiquinone-8 & 4 protons), EC 1.6.5.3
   NADH [cytosol] + 5 H+ [cytosol] + Ubiquinone-8 [cytosol] => NAD [cytosol] + Ubiquinol-8 [cytosol] + 4 H+ [extracellularC]

138. NADH dehydrogenase (methylmenaquinone-7 & 4 protons), EC 1.6.5.3
   NADH [cytosol] + 5 H+ [cytosol] + methylmenaquinone 7 [cytosol] => NAD [cytosol] + methymenaquinol 7 [cytosol] + 4 H+ [extracellularC]

139. NADH dehydrogenase (ubiquinone-8 & 3.5 protons), EC 1.6.5.3
   NADH [cytosol] + 4.5 H+ [cytosol] + Ubiquinone-8 [cytosol] => NAD [cytosol] + Ubiquinol-8 [cytosol] + 3.5 H+ [extracellularC]

140. t_Sulfite
   Sulfite [boundary] <=> Sulfite [cytosol]

Subsystem: Transport